Isoprenoid biosynthesis in Staphylococcus epidermidis ATCC 12228

Genome GCF_000007645.1 (Bacilli); 12 of 18 orthologous groups present.

- GlpA, Glycerol-3-phosphate dehydrogenase (COG0578; EC 1.1.5.3): SE_RS04625 (WP_002439581.1, 557 aa)
- GpsA, Glycerol-3-phosphate dehydrogenase (COG0240; EC 1.1.1.94): SE_RS09160 (WP_002485002.1, 356 aa)
- DAK1, Dihydroxyacetone kinase (COG2376; EC 2.7.1.29;EC 2.7.1.121): SE_RS01050 (WP_002467644.1, 320 aa), SE_RS01055 (WP_001830509.1, 191 aa)
- GldA, Glycerol dehydrogenase (COG0371; EC 1.1.1.6): SE_RS01045 (WP_001830573.1, 367 aa)
- PksG, 3-hydroxy-3-methylglutaryl CoA synthase (COG3425; EC 2.3.3.10): SE_RS10280 (WP_002484775.1, 388 aa)
- HMG1, Hydroxymethylglutaryl-CoA reductase (COG1257; EC 1.1.1.34): SE_RS10275 (WP_002438099.1, 425 aa)
- ERG12, Mevalonate kinase (COG1577; EC 2.7.1.36): SE_RS01650 (WP_002438735.1, 306 aa), SE_RS01660 (WP_001832075.1, 358 aa)
- MVD1, Mevalonate pyrophosphate decarboxylase (COG3407; EC 4.1.1.33): SE_RS01655 (WP_001832151.1, 327 aa)
- LldD, Isopentenyl-diphosphate delta-isomerase (COG1304; EC 5.3.3.2): SE_RS09400 (WP_001831537.1, 349 aa)
- IspA, Geranylgeranyl pyrophosphate synthase (COG0142; EC 2.5.1.10): SE_RS05475 (WP_001831120.1, 319 aa), SE_RS05685 (WP_002440017.1, 293 aa)
- IspD, 2-C-methyl-D-erythritol 4-phosphate cytidylyltransferase (COG1211; EC 2.7.7.60): SE_RS01450 (WP_001832311.1, 238 aa)
- IspE, 4-diphosphocytidyl-2-C-methyl-D-erythritol 2-phosphate synthase (COG1947; EC 2.7.1.148): SE_RS11160 (WP_001832203.1, 282 aa)
Not found in this genome: ERG8 (COG3890), Idi (COG1443), Dxr (COG0743), IspF (COG0245), IspG (COG0821), IspH (COG0761)
